Organism: Eucalyptus grandis
Source: MapMan bin assignment (MapMan 3, Phytozome 201)

Genes assigned to this bin (4):
EUGRSUZ_L01873, EUGRSUZ_E00717, EUGRSUZ_H03985, EUGRSUZ_H01184

MapMan bin: protein > synthesis > ribosomal protein > prokaryotic > chloroplast > 30S subunit > S12
Identifier: 29.2.1.1.1.1.12
Parent bin: protein > synthesis > ribosomal protein > prokaryotic > chloroplast > 30S subunit
